A KEGG organism pathway
Organism: Spinacia oleracea (spinach) (Eukaryotes > Plants > Eudicots > Goosefoot family)
The steps and any description are KEGG's general ones. This genome's genes are matched to them by orthology.
Only part of this genome's gene assignments is listed here.

Interactions and regulation (reference wiring, genes placed by orthology):
  4-Aminobutanoate is linked to 110777210 [SLC32A] group (110777210 [SLC32A], 110777238 [SLC32A], 110779368 [SLC32A], 110779764 [SLC32A], 110779887 [SLC32A], 110781994 [SLC32A], 110784216 [SLC32A], 110787157 [SLC32A], 110799018 [SLC32A], 110804442 [SLC32A], 110806190 [SLC32A]) (relation type not given).
  Glycine is linked to 110777210 [SLC32A] group (relation type not given).

Genes:
  110805508: guanine nucleotide-binding protein G(I)/G(S)/G(T) subunit beta-1 [K04536]
  110777210: amino acid transporter AVT1I-like [K15015]
  110777238: amino acid transporter AVT1I-like [K15015]
  110779368: amino acid transporter AVT1I-like [K15015]
  110779764: amino acid transporter AVT1I-like [K15015]
  110779887: amino acid transporter AVT1I-like [K15015]
  110781994: amino acid transporter AVT1I-like [K15015]
  110784216: amino acid transporter AVT1I-like [K15015]
  110787157: amino acid transporter AVT1A-like [K15015]
  110799018: amino acid transporter AVT1C-like [K15015]
  110804442: amino acid transporter AVT1I-like isoform X1 [K15015]
  110806190: amino acid transporter AVT1A [K15015]

Name of this pathway: Neuroactive ligand signaling - Spinacia oleracea (spinach)
KEGG pathway soe04082
Class: Environmental Information Processing > Signaling molecules and interaction
